EMBL GEMs Streptomyces aidingensis CGMCC 4 5739: Reactions with no subsystem
Organism: Streptomyces aidingensis CGMCC 4 5739
19 reactions and 11 genes.

1. Alcohol dehydrogenase (propanol) (ALCD3), EC 1.1.1.202
   Nicotinamide adenine dinucleotide + 1-Propanol <-> H+ + Nicotinamide adenine dinucleotide - reduced + Propanal  (cytosol)
   Genes: WP_093837583.1

2. Arsenate reductase (thioredoxin) (ASR2), EC 1.20.4.4
   Arsenate + Reduced thioredoxin -> Arsenite + H2O + Oxidized thioredoxin  (cytosol)
   Genes: WP_093841684.1

3. 3 hydroxyacyl CoA dehydratase  3 hydroxydodecanoyl CoA (ECOAH5_2)
   (S)-3-Hydroxydodecanoyl-CoA <-> H2O + Trans Dodec 2 enoyl CoA  (cytosol)
   Genes: WP_093836781.1

4. NAD(P)H-flavin oxidoreductase (FLDO), EC 1.5.1.39
   Reduced FMN + Nicotinamide adenine dinucleotide phosphate -> FMN + H+ + Nicotinamide adenine dinucleotide phosphate - reduced  (cytosol)
   Genes: WP_093840455.1

5. 3 hydroxyacyl CoA dehydrogenase  acetoacetyl CoA (HACD1_2)
   Acetoacetyl-CoA + H+ + Nicotinamide adenine dinucleotide - reduced <-> Nicotinamide adenine dinucleotide + S 3 Hydroxybutyryl CoA  (cytosol)
   Genes: WP_093839164.1

6. 3 hydroxyacyl CoA dehydratase  3 hydroxybutanoyl CoA (ECOAH1_2)
   S 3 Hydroxybutyryl CoA <-> Crotonoyl-CoA + H2O  (cytosol)
   Genes: WP_093836781.1

7. Acetohydroxy acid isomeroreductase (KARA1i), EC 1.1.1.86
   (S)-2-Acetolactate + H+ + Nicotinamide adenine dinucleotide phosphate - reduced -> (R)-2,3-Dihydroxy-3-methylbutanoate + Nicotinamide adenine dinucleotide phosphate  (cytosol)
   Genes: WP_093839474.1

8. 3-ketoacyl-CoA thiolase (KAT2), EC 2.3.1.9
   3-Oxohexanoyl-CoA + Coenzyme A -> Acetyl-CoA + Butanoyl-CoA  (cytosol)
   Genes: WP_093837420.1 or WP_093838339.1

9. Hydroxymethylglutaryl CoA synthase (ir) (HMGCOASi), EC 2.3.3.10
   Acetoacetyl-CoA + Acetyl-CoA + H2O -> Coenzyme A + H+ + Hydroxymethylglutaryl CoA  (cytosol)

10. 3-ketoacyl-CoA thiolase (KAT3), EC 2.3.1.9
   3-Oxooctanoyl-CoA + Coenzyme A -> Acetyl-CoA + Hexanoyl-CoA (n-C6:0CoA)  (cytosol)
   Genes: WP_093837420.1 or WP_093838339.1

11. 3-ketoacyl-CoA thiolase (KAT4), EC 2.3.1.9
   3-Oxodecanoyl-CoA + Coenzyme A -> Acetyl-CoA + Octanoyl-CoA (n-C8:0CoA)  (cytosol)
   Genes: WP_093837420.1 or WP_093838339.1

12. 3-ketoacyl-CoA thiolase (KAT5), EC 2.3.1.9
   3-Oxododecanoyl-CoA + Coenzyme A -> Acetyl-CoA + Decanoyl-CoA (n-C10:0CoA)  (cytosol)
   Genes: WP_093837420.1 or WP_093838339.1

13. 3-ketoacyl-CoA thiolase (KAT6), EC 2.3.1.9
   3-Oxotetradecanoyl-CoA + Coenzyme A -> Acetyl-CoA + Dodecanoyl-CoA (n-C12:0CoA)  (cytosol)
   Genes: WP_093837420.1 or WP_093838339.1

14. 3-ketoacyl-CoA thiolase (KAT7), EC 2.3.1.9
   3-Oxohexadecanoyl-CoA + Coenzyme A -> Acetyl-CoA + Tetradecanoyl-CoA (n-C14:0CoA)  (cytosol)
   Genes: WP_093837420.1 or WP_093838339.1

15. Nicotinate phosphoribosyltransferase (NCTPPRT)
   Nicotinate D-ribonucleotide + Diphosphate <-> H+ + Nicotinate + 5-Phospho-alpha-D-ribose 1-diphosphate  (cytosol)
   Genes: WP_093840521.1

16. Phosphoglycerate mutase (PGM_1), EC 5.4.2.12
   3-Phospho-D-glycerate <-> D-Glycerate 2-phosphate  (cytosol)
   Genes: WP_093837121.1

17. SCYSSL (SCYSSL_1)
   2 Reduced glutathione + S-Sulfo-L-cysteine <-> L-Cysteine + Oxidized glutathione + H+ + Sulfite  (cytosol)

18. Biomass reaction (Growth)
   0.000215957 10-Formyltetrahydrofolate + 0.497466 L-Alanine + 0.000215957 S-Adenosyl-L-methionine + 0.286451 L-Arginine + 0.233442 L-Asparagine + 0.233442 L-Aspartate + 52.4155 ATP + 0.00504062 Calcium + 0.00504062 Chloride + 0.000557809 Coenzyme A + 9.68419e-05 Co2+ + 0.129292 CTP + 0.000686609 Cu2+ + 0.0886878 L-Cysteine + 0.0253397 DATP + 0.0261638 DCTP + 0.0261638 DGTP + 0.0253397 DTTP + 0.000215957 Flavin adenine dinucleotide oxidized + 0.00650293 Fe2+ + 0.00756142 Fe3+ + 0.254849 L-Glutamine + 0.254849 L-Glutamate + 0.59329 Glycine + 0.208303 GTP + 47.0666 H2O + 0.0917461 L-Histidine + 0.281354 L-Isoleucine + 0.189029 Potassium + 0.436303 L-Leucine + 0.332324 L-Lysine + 0.148832 L-Methionine + 0.00840103 Magnesium + 0.000215957 5,10-Methylenetetrahydrofolate + 0.000669178 Mn2+ + 9.68419e-05 Menaquinol 8 + 0.00177318 Nicotinamide adenine dinucleotide + 0.000432883 Nicotinamide adenine dinucleotide phosphate + 0.179414 L-Phenylalanine + 0.214074 L-Proline + 0.000215957 Pyridoxal 5'-phosphate + 0.000215957 Riboflavin + 0.208977 L-Serine + 0.004201 Sulfate + 0.000215957 5,6,7,8-Tetrahydrofolate + 0.000215957 Thiamine diphosphate + 0.245675 L-Threonine + 0.0550478 L-Tryptophan + 0.133541 L-Tyrosine + 0.0968419 Undecaprenyl-diphospho-N-acetylmuramoyl-(N-acetylglucosamine)-L-ala-D-glu-meso-2,6-diaminopimeloyl-D-ala-D-ala + 0.139553 UTP + 0.409798 L-Valine + 0.000330231 Zinc -> 52.2462 ADP + 52.2462 H+ + 52.242 Phosphate + 0.749462 Diphosphate  (cytosol)

19. Succinyldiaminopimelate transaminase (SDPTAi), EC 2.6.1.17
   L-Glutamate + N-Succinyl-2-L-amino-6-oxoheptanedioate -> 2-Oxoglutarate + N-Succinyl-LL-2,6-diaminoheptanedioate  (cytosol)
   Genes: WP_093840946.1

Genes: WP_093837583.1, WP_093841684.1, WP_093836781.1, WP_093840455.1, WP_093839164.1, WP_093839474.1, WP_093837420.1, WP_093838339.1, WP_093840521.1, WP_093837121.1, WP_093840946.1